One subsystem of Paraburkholderia_fungorum_MAG_02__testmultiplegenomes_RAST_fbamodel_SEED_model (TheMEMOLab/SalmonMicrobialGenomeAtlas_SMGA), a genome-scale metabolic model of Paraburkholderia fungorum: 14 reactions and 17 genes.
The model file names no subsystems; reactions are grouped by the subsystem or pathway that their identifiers have in BiGG, VMH, KEGG or MetaCyc, so a group may be only a fragment of its pathway.

1. NADPH:NAD+ oxidoreductase (B-specific), EC 1.6.1.1, 1.6.1.2, 1.6.1.3
   NAD + NADPH → NADH + NADP  (cytosol_0)
   Genes: Paraburkholderia_fungorum_MAG_02__testmultiplegenomes.RAST.CDS.5024 or Paraburkholderia_fungorum_MAG_02__testmultiplegenomes.RAST.CDS.5025 or (Paraburkholderia_fungorum_MAG_02__testmultiplegenomes.RAST.CDS.3926 or Paraburkholderia_fungorum_MAG_02__testmultiplegenomes.RAST.CDS.5023)

2. ATP:NAD+ 2'-phosphotransferase, EC 2.7.1.23
   ATP + NAD ⇌ NADP + ADP + H+  (cytosol_0)
   Genes: Paraburkholderia_fungorum_MAG_02__testmultiplegenomes.RAST.CDS.7511

3. Nicotinamide ribonucleotide phosphohydrolase, EC 3.1.3.5
   H2O + Nicotinamide ribonucleotide → Phosphate + N-Ribosylnicotinamide  (cytosol_0)
   Genes: Paraburkholderia_fungorum_MAG_02__testmultiplegenomes.RAST.CDS.7221 or Paraburkholderia_fungorum_MAG_02__testmultiplegenomes.RAST.CDS.1902

4. Nicotinamide-D-ribonucleotide amidohydrolase, EC 3.5.1.42
   H2O + Nicotinamide ribonucleotide ⇌ NH3 + Nicotinate ribonucleotide  (cytosol_0)
   Genes: Paraburkholderia_fungorum_MAG_02__testmultiplegenomes.RAST.CDS.7803

5. Nicotinate D-ribonucleotide phosphohydrolase, EC 3.1.3.5
   H2O + Nicotinate ribonucleotide → Phosphate + Nicotinate D-ribonucleoside  (cytosol_0)
   Genes: Paraburkholderia_fungorum_MAG_02__testmultiplegenomes.RAST.CDS.1902 or Paraburkholderia_fungorum_MAG_02__testmultiplegenomes.RAST.CDS.7221 or Paraburkholderia_fungorum_MAG_02__testmultiplegenomes.RAST.CDS.3076

6. ATP:nicotinamide-nucleotide adenylyltransferase, EC 2.7.7.1, 2.7.7.18
   ATP + Nicotinate ribonucleotide ⇌ PPi + Deamido-NAD  (cytosol_0)
   Genes: Paraburkholderia_fungorum_MAG_02__testmultiplegenomes.RAST.CDS.2665

7. deamido NAD plus ammonia ligase AMP forming, EC 6.3.1.5, 6.3.5.1
   ATP + NH3 + Deamido-NAD → NAD + PPi + AMP + 2 H+  (cytosol_0)
   Genes: Paraburkholderia_fungorum_MAG_02__testmultiplegenomes.RAST.CDS.3593 or Paraburkholderia_fungorum_MAG_02__testmultiplegenomes.RAST.CDS.4819

8. Nicotinate D ribonucleotide diphosphate phosphoribosyltransferase, EC 2.4.2.11
   PPi + Nicotinate ribonucleotide ⇌ PRPP + Niacin  (cytosol_0)
   Genes: Paraburkholderia_fungorum_MAG_02__testmultiplegenomes.RAST.CDS.3163

9. Nicotinate nucleotide pyrophosphate phosphoribosyltransferase carboxylating, EC 2.4.2.19
   H+ + PRPP + Quinolinate → CO2 + PPi + Nicotinate ribonucleotide  (cytosol_0)
   Genes: Paraburkholderia_fungorum_MAG_02__testmultiplegenomes.RAST.CDS.3455

10. nicotinamide D ribonucleotide diphosphate phospho alpha D ribosyltransferase, EC 2.4.2.12
   PPi + Nicotinamide ribonucleotide ⇌ PRPP + Nicotinamide  (cytosol_0)
   Genes: Paraburkholderia_fungorum_MAG_02__testmultiplegenomes.RAST.CDS.4498

11. nicotinic acid mononucleotide pyrophosphorylase, EC 2.4.2.11, 6.3.4.21
   H2O + ATP + PRPP + Niacin → ADP + Phosphate + PPi + H+ + Nicotinate ribonucleotide  (cytosol_0)
   Genes: Paraburkholderia_fungorum_MAG_02__testmultiplegenomes.RAST.CDS.3163

12. ATP:nicotinamide-nucleotide adenylyltransferase, EC 2.7.7.1, 2.7.7.18
   ATP + Nicotinamide ribonucleotide → NAD + PPi  (cytosol_0)
   Genes: Paraburkholderia_fungorum_MAG_02__testmultiplegenomes.RAST.CDS.2665

13. L aspartate oxygen oxidoreductase, EC 1.4.3.16
   O2 + L-Aspartate → H2O2 + H+ + Iminoaspartate  (cytosol_0)
   Genes: Paraburkholderia_fungorum_MAG_02__testmultiplegenomes.RAST.CDS.3456

14. glycerone phosphate iminosuccinate alkyltransferase cyclizing, EC 2.5.1.72
   Glycerone-phosphate + Iminoaspartate → 2 H2O + Phosphate + Quinolinate  (cytosol_0)
   Genes: Paraburkholderia_fungorum_MAG_02__testmultiplegenomes.RAST.CDS.3454

Subsystem: Nicotinate and nicotinamide metabolism